# Pantothenate and CoA biosynthesis - Lactococcus cremoris subsp. cremoris KW2
KEGG pathway llw00770
Organism: Lactococcus cremoris subsp. cremoris KW2 (Prokaryotes > Bacteria > Bacilli > Lactococcus)
Projected from a reference pathway through KEGG orthologs, so not all of it need apply to this organism.
Class: Metabolism > Metabolism of cofactors and vitamins

Coenzyme A biosynthesis, pantothenate => CoA (module M00120, complete in this genome)
(1) Pantothenate => D-4'-Phosphopantothenate. ATP + Pantothenate <=> ADP + D-4'-Phosphopantothenate (R03018, EC 2.7.1.33). Catalysed by type I pantothenate kinase: coaA (kw2_1387).
(2) D-4'-Phosphopantothenate => (R)-4'-Phosphopantothenoyl-L-cysteine. CTP + D-4'-Phosphopantothenate + L-Cysteine <=> CMP + Diphosphate + (R)-4'-Phosphopantothenoyl-L-cysteine (R04231, EC 6.3.2.5). Catalysed by phosphopantothenate---cysteine ligase (CTP): coaB (kw2_0539).
(3) (R)-4'-Phosphopantothenoyl-L-cysteine => Pantetheine 4'-phosphate. (R)-4'-Phosphopantothenoyl-L-cysteine <=> Pantetheine 4'-phosphate + CO2 (R03269, EC 4.1.1.36). Catalysed by phosphopantothenoylcysteine decarboxylase: coaC (kw2_0538).
(4) Pantetheine 4'-phosphate <=> Dephospho-CoA. ATP + Pantetheine 4'-phosphate <=> Diphosphate + Dephospho-CoA (R03035, EC 2.7.7.3). Catalysed by pantetheine-phosphate adenylyltransferase: coaD (kw2_2224).
(5) Dephospho-CoA => CoA. ATP + Dephospho-CoA <=> ADP + CoA (R00130, EC 2.7.1.24). Catalysed by dephospho-CoA kinase: coaE (kw2_0606).

Further reactions
2-Dehydropantoate <=> (R)-Pantoate. (R)-Pantoate + NADP+ <=> 2-Dehydropantoate + NADPH + H+ (R02472, EC 1.1.1.169). Catalysed by 2-dehydropantoate 2-reductase: kw2_1309.
L-Valine <=> 3-Methyl-2-oxobutanoic acid. L-Valine + 2-Oxoglutarate <=> 3-Methyl-2-oxobutanoic acid + L-Glutamate (R01214, EC 2.6.1.42). Catalysed by branched-chain amino acid aminotransferase: ilvE (kw2_1248).
CoA + Apo-[acyl-carrier protein] => Acyl-carrier protein + Adenosine 3',5'-bisphosphate. CoA + Apo-[acyl-carrier protein] <=> Adenosine 3',5'-bisphosphate + Acyl-carrier protein (R01625, EC 2.7.8.7). Catalysed by holo-[acyl-carrier protein] synthase: acpS (kw2_0806).
Pyruvate => (S)-2-Acetolactate. (S)-2-Acetolactate + CO2 <=> 2 Pyruvate (R00226, EC 2.2.1.6). Catalysed by acetolactate synthase I/II/III large subunit: alsS (kw2_1155), ilvB (kw2_1186); acetolactate synthase I/III small subunit: ilvN (kw2_1187).
(S)-2-Acetolactate => (R)-2,3-Dihydroxy-3-methylbutanoate. (R)-2,3-Dihydroxy-3-methylbutanoate + NADP+ <=> (S)-2-Acetolactate + NADPH + H+ (R04439, EC 1.1.1.86). Catalysed by ketol-acid reductoisomerase: ilvC (kw2_1188).
(R)-2,3-Dihydroxy-3-methylbutanoate => 3-Methyl-2-oxobutanoic acid. (R)-2,3-Dihydroxy-3-methylbutanoate <=> 3-Methyl-2-oxobutanoic acid + H2O (R04441, EC 4.2.1.9). Catalysed by dihydroxy-acid dehydratase: ilvD (kw2_1185).
Pantetheine => Pantetheine 4'-phosphate. ATP + Pantetheine <=> ADP + Pantetheine 4'-phosphate (R02971, EC 2.7.1.33). Catalysed by type I pantothenate kinase: coaA.
N-((R)-Pantothenoyl)-L-cysteine => (R)-4'-Phosphopantothenoyl-L-cysteine. ATP + N-((R)-Pantothenoyl)-L-cysteine <=> ADP + (R)-4'-Phosphopantothenoyl-L-cysteine (R04391, EC 2.7.1.33). Catalysed by type I pantothenate kinase: coaA.

Modules complete in this genome
Valine/isoleucine biosynthesis, pyruvate => valine / 2-oxobutanoate => isoleucine (M00019)
Coenzyme A biosynthesis, pantothenate => CoA (M00120)
